Organism: Sneathiella chungangensis. Proteins placed by automatic annotation (unreviewed entries).

Member: 3-deoxy-8-phosphooctulonate synthase (EC 2.5.1.55). Genes: kdsA (GQF03_01285, A0A845M9B1)
  D-arabinose 5-phosphate + phosphoenolpyruvate + H2O = 3-deoxy-alpha-D-manno-2-octulosonate-8-phosphate + phosphate [RHEA:14053]

Pathway: lipopolysaccharide biosynthesis (bacterial outer membrane biogenesis) in Sneathiella chungangensis.
